2292441.3 (emmamglass/ProbioticsAndWomensHealth): Methane metabolism
Organism: Paratractidigestivibacter faecalis
6 reactions and 10 genes.
The model file names no subsystems; reactions are grouped by the subsystem or pathway that their identifiers have in BiGG, VMH, KEGG or MetaCyc, so a group may be only a fragment of its pathway.
Gene identifiers with a prefix, such as rto:RTO_23240, appear to be sequence matches in KEGG and can belong to other species.

1. Fructose-Bisphosphate Aldolase, Putative (rxn31335_c), EC 4.1.2.13
   Glycerone-phosphate + Glyceraldehyde3-phosphate <-> D-fructose-1,6-bisphosphate  (cytosol)
   Genes: rto:RTO_23240 or ols:Olsu_0682 or ols:Olsu_0112

2. Phosphofructokinase (rxn34257_c), EC 2.7.1.11
   ATP + D-fructose-6-phosphate <-> D-fructose-1,6-bisphosphate + ADP + H+  (cytosol)
   Genes: pcat:Pcatena_03820 or ols:Olsu_0493

3. Fructose-1,6-Bisphosphatase, Putative / D-Fructose-1,6-Bisphosphate 1-Phosphohydrolase, Putative / Fbpase, Putative (rxn31218_c), EC 3.1.3.11
   H2O + D-fructose-1,6-bisphosphate <-> Phosphate + D-fructose-6-phosphate  (cytosol)
   Genes: ols:Olsu_1042

4. D-Arabino-Hex-3-Ulose-6-Phosphate Isomerase (rxn03644_c), EC 5.3.1.27
   D-arabino-6-Phospho-hex-3-ulose <-> D-fructose-6-phosphate  (cytosol)
   Genes: ciu:G4D55_20090

5. rxn07849 (rxn07849_c), EC 1.2.99.5
   Formylmethanofuran + H2O <-> Methanofuran + Formate  (cytosol)
   Genes: pprf:DPRO_3476

6. Formate dehydrogenase (NADP+) (rxn33750_c), EC 1.17.1.10, 1.2.1.43
   NADP + Formate -> NADPH + CO2  (cytosol)
   Genes: cls:CXIVA_14150 or dax:FDQ92_14530